A KEGG organism pathway
Organism: Capnocytophaga canis (Prokaryotes > Bacteria > Bacteroidota > Capnocytophaga)
The steps and any description are KEGG's general ones. This genome's genes are matched to them by orthology.
Only part of this genome's gene assignments is listed here.

Reactions:
* L-Aspartate => 4-Phospho-L-aspartate. ATP + L-Aspartate <=> ADP + 4-Phospho-L-aspartate (R00480, EC 2.7.2.4). Catalysed by bifunctional aspartokinase / homoserine dehydrogenase 1: thrA (ACF3OB_08530).
* Sulfate => Adenylyl sulfate. ATP + Sulfate <=> Diphosphate + Adenylyl sulfate (R00529, EC 2.7.7.4). Catalysed by sulfate adenylyltransferase subunit 2: cysD (ACF3OB_10025).
* (2S,4S)-4-Hydroxy-2,3,4,5-tetrahydrodipicolinate => 2,3,4,5-Tetrahydrodipicolinate. 2,3,4,5-Tetrahydrodipicolinate + NAD+ + H2O <=> (2S,4S)-4-Hydroxy-2,3,4,5-tetrahydrodipicolinate + NADH + H+ (R04198, EC 1.17.1.8). Catalysed by 4-hydroxy-tetrahydrodipicolinate reductase: dapB (ACF3OB_01685).
* (2S,4S)-4-Hydroxy-2,3,4,5-tetrahydrodipicolinate => 2,3,4,5-Tetrahydrodipicolinate. 2,3,4,5-Tetrahydrodipicolinate + NADP+ + H2O <=> (2S,4S)-4-Hydroxy-2,3,4,5-tetrahydrodipicolinate + NADPH + H+ (R04199, EC 1.17.1.8). Catalysed by 4-hydroxy-tetrahydrodipicolinate reductase: dapB.

The pathway described above: Monobactam biosynthesis - Capnocytophaga canis
KEGG pathway cacs00261
Class: Metabolism > Biosynthesis of other secondary metabolites
